Pentose phosphate pathway in Pogona vitticeps

Class: Carbohydrate degradation. Proteins placed by automatic annotation (unreviewed entries).

Sub-pathway: D-glyceraldehyde 3-phosphate and beta-D-fructose 6-phosphate from D-ribose 5-phosphate and D-xylulose 5-phosphate (non-oxidative stage)
Step 2 of 3: transaldolase (EC 2.2.1.2). Genes: TALDO1 (A0A6J0STU0)
  D-sedoheptulose 7-phosphate + D-glyceraldehyde 3-phosphate = D-erythrose 4-phosphate + beta-D-fructose 6-phosphate [RHEA:17053]

Sub-pathway: D-ribulose 5-phosphate from D-glucose 6-phosphate (oxidative stage)
Step 1 of 3: glucose-6-phosphate dehydrogenase (NADP(+)) (EC 1.1.1.49); glucose-6-phosphate dehydrogenase [NAD(P)(+)] (EC 1.1.1.363). Genes: G6PD (A0A6J0V484)
  D-glucose 6-phosphate + NADP(+) = 6-phospho-D-glucono-1,5-lactone + NADPH + H(+) [RHEA:15841]
Step 2 of 3: 6-phosphogluconolactonase (EC 3.1.1.31). Genes: PGLS (A0A6J0SFD7)
  6-phospho-D-glucono-1,5-lactone + H2O = 6-phospho-D-gluconate + H(+) [RHEA:12556]

Not placed at a step:
Other members. Genes: H6PD (A0A6J0SNH3), RPIA (A0A6J0USB7)
